5-phospho-alpha-D-ribose 1-diphosphate biosynthesis in Salmonella enterica subsp. arizonae serovar 62:z4,z23:-

Class: Metabolic intermediate biosynthesis. Proteins placed by automatic annotation (unreviewed entries).

Sub-pathway: 5-phospho-alpha-D-ribose 1-diphosphate from D-ribose 5-phosphate (route I)
Step 1 of 1: ribose-phosphate diphosphokinase (EC 2.7.6.1). Genes: prs (SARI_01172, A9MP96)
  D-ribose 5-phosphate + ATP = 5-phospho-alpha-D-ribose 1-diphosphate + AMP + H(+) [RHEA:15609]
